Regulon: NAI1 targets
Species: Arabidopsis thaliana
Database: PlantRegMap
Transcription factor gene: AT2G22770

Targets from ChIP-seq or literature (6):
JAL22, JAL23, JAL31, NAI2, PBP1, PYK10
